A KEGG organism pathway
Organism: Pandoraea faecigallinarum (Prokaryotes > Bacteria > Betaproteobacteria > Pandoraea)
The steps and any description are KEGG's general ones. This genome's genes are matched to them by orthology.

Reaction sequence 1 (genes listed for only part of it):
1) Pyruvate => (R)-2-Methylmalate. Reaction R07399. No gene is listed for this step.
2) (R)-2-Methylmalate <=> 2-Methylmaleate. (R)-2-Methylmalate <=> 2-Methylmaleate + H2O (R03896, EC 4.2.1.35). Catalysed by 3-isopropylmalate/(R)-2-methylmalate dehydratase large subunit: AB870_03970, AB870_19255, AB870_20000; 3-isopropylmalate/(R)-2-methylmalate dehydratase small subunit: AB870_20010.
3) 2-Methylmaleate <=> D-erythro-3-Methylmalate. 2-Methylmaleate + H2O <=> D-erythro-3-Methylmalate (R03898, EC 4.2.1.35). Catalysed by 3-isopropylmalate/(R)-2-methylmalate dehydratase large subunit: AB870_03970, AB870_19255, AB870_20000; 3-isopropylmalate/(R)-2-methylmalate dehydratase small subunit: AB870_20010.
4) D-erythro-3-Methylmalate <=> 2-Oxobutanoate. 2-Oxobutanoate + CO2 + NADH + H+ <=> D-erythro-3-Methylmalate + NAD+ (R00994, EC 1.1.1.85). Catalysed by 3-isopropylmalate dehydrogenase: AB870_20015.

Further reactions:
* Pyruvate => Parapyruvate. Parapyruvate <=> 2 Pyruvate (R00008, EC 4.1.3.17). Catalysed by 4-hydroxy-4-methyl-2-oxoglutarate aldolase: AB870_12670, AB870_18715, AB870_18720, AB870_18725.
* Pyruvate => (S)-2-Acetolactate. (S)-2-Acetolactate + CO2 <=> 2 Pyruvate (R00226, EC 2.2.1.6). Catalysed by acetolactate synthase I/II/III large subunit: AB870_00625, AB870_01930, AB870_17010; acetolactate synthase I/III small subunit: AB870_01925.
* Itaconate <=> Itaconyl-CoA. ATP + Itaconate + CoA <=> ADP + Orthophosphate + Itaconyl-CoA (R02404, EC 6.2.1.5). Catalysed by succinyl-CoA synthetase alpha subunit: AB870_07790; succinyl-CoA synthetase beta subunit: AB870_07795.
* Itaconyl-CoA <=> Itaconate. Succinyl-CoA + Itaconate <=> Succinate + Itaconyl-CoA (R02407, EC 2.8.3.-). Catalysed by itaconate CoA-transferase: AB870_22905.
* (S)-2-Methylmalate <=> (3S)-Citramalyl-CoA. Succinyl-CoA + (S)-2-Methylmalate <=> Succinate + (3S)-Citramalyl-CoA (R03154, EC 2.8.3.22). Catalysed by itaconate CoA-transferase: AB870_22905.

Compounds on the reference map, across all species:
Pyruvate; Acetyl-CoA; L-Glutamate; 2-Oxoglutarate; Acetate; Glyoxylate; Propanoyl-CoA; 2-Oxobutanoate; cis-Aconitate; Itaconate; Itaconyl-CoA; 4-Methylene-L-glutamate; (R)-Acetoin; (3S)-Citramalyl-CoA; 4-Methylene-L-glutamine; Mesaconate; 2-Methylmaleate; trans-Aconitate; (R)-2-Methylmalate; (S)-2-Methylmalate; 2-Hydroxyglutarate; Propanoyl phosphate; L-threo-3-Methylaspartate; (S)-2-Acetolactate; L-erythro-3-Methylmalyl-CoA; 2-Methylfumaryl-CoA; L-threo-3-Methylmalate; Methyloxaloacetate; D-threo-3-Methylmalate; D-erythro-3-Methylmalate; Parapyruvate; 4-Hydroxy-4-methylglutamate; 4-Methylene-2-oxoglutarate; 4-Methyl-L-glutamate; 2-Hydroxyparaconate

The pathway described above: C5-Branched dibasic acid metabolism - Pandoraea faecigallinarum
KEGG pathway pfg00660
Class: Metabolism > Carbohydrate metabolism

Related pathways:
* Glycolysis / Gluconeogenesis; Citrate cycle (TCA cycle); Alanine, aspartate and glutamate metabolism; Valine, leucine and isoleucine biosynthesis; Pyruvate metabolism; Propanoate metabolism; Nicotinate and nicotinamide metabolism
